UDP-D-glucuronate biosynthesis (from myo-inositol)

Organism: Juglans regia
Source: Plant Reactome R-JRE-1119431

Inferred computationally, by protein orthology, from the curated rice pathway; names of forms and residue numbers follow that pathway's proteins.

Part of: Carbohydrate metabolism

Steps in order:

Step 1. Myo-inositol oxygenase
Reaction: O2 + Ins → H2O + GlcA
Location: cytosol
Enzyme or catalyst: Homologues of inositol oxygenase (LOC_OS06G36560.1), inositol oxygenase activity (EC 1.13.99.1)
Where:
  Ins = myo-inositol
  GlcA = D-glucuronate
  Homologues of inositol oxygenase (LOC_OS06G36560.1) = any of Jr13_25990, LOC108988306, Jr13_25980
Leads to: step 2

Step 2. Glucuronokinase
Reaction: GlcA + ATP → alpha-D-glucuronate 1-phosphate + ADP
Location: cytosol
Enzyme or catalyst: Homologues of Glucuronokinase (LOC_Os11g11060.1), glucuronokinase activity (EC 2.7.1.43)
Where:
  alpha-D-glucuronate 1-phosphate = D-glucuronate 1-phosphate
  Homologues of Glucuronokinase (LOC_Os11g11060.1) = any of Jr10_03730, Jr10_03740, LOC108982498
Leads to: step 3

Step 3. Glucuronate-1-phosphate uridylyltransferase
Reaction: alpha-D-glucuronate 1-phosphate + UTP → UDP-GlcA + PPi
Location: cytosol
Enzyme or catalyst: Homologues of Glucuronate-1-phosphate uridylyltransferase (LOC_Os06g48760), glucuronate-1-phosphate uridylyltransferase activity (EC 2.7.7.44)
Where:
  UDP-GlcA = UDP-alpha-D-glucuronate(3-)
  Homologues of Glucuronate-1-phosphate uridylyltransferase (LOC_Os06g48760) = any of LOC109004826, Jr15_02370, Jr15_02380

Participating genes (9): Jr10_03730, Jr10_03740, Jr13_25980, Jr13_25990, Jr15_02370, Jr15_02380, LOC108982498, LOC108988306, LOC109004826